Organism: Asparagus officinalis
Source: MapMan bin assignment (PLAZA 5.0)

Genes assigned to this bin (1):
- evm.TU.AsparagusV1_03.1264.V1.1

MapMan bin: Solute transport > carrier-mediated transport > CPA superfamily > CPA-1 family > proton:lithium/sodium cation antiporter (SOS1)
Identifier: 24.2.8.1.2
Parent bin: Solute transport > carrier-mediated transport > CPA superfamily > CPA-1 family
